One subsystem of sjapgem S.japonica carotenoid curated, a genome-scale metabolic model of Saccharina japonica: 4 reactions and 2 genes.

1. bacteriohlorophyll b synthase
   bacteriochlorophyllide b + geranylgeranyl diphosphate + H+ -> geranylgeranyl bacteriochlorophyllide b + diphosphate  (cytosol)
   Genes: SJ07213

2. RXN-17481
   geranylgeranyl bacteriochlorophyllide b + NADPH + H+ -> NADP+ + dihydrogeranylgeranyl bacteriochlorophyllide b  (cytosol)
   Genes: SJ15264

3. RXN-17484
   dihydrogeranylgeranyl bacteriochlorophyllide b + NADPH + H+ -> NADP+ + tetrahydrogeranylgeranyl bacteriochlorophyllide b  (cytosol)
   Genes: SJ15264

4. RXN-17482
   H+ + tetrahydrogeranylgeranyl bacteriochlorophyllide b + NADPH -> bacteriochlorophyll b + NADP+  (cytosol)
   Genes: SJ15264

Genes: SJ07213, SJ15264

Subsystem: bacteriochlorophyll b biosynthesis